Nucleotide metabolism > purines > catabolism > urate oxidase (UOX)
Beta vulgaris subsp. vulgaris, MapMan bin assignment (MapMan store resource 534)

Identifier: 6.1.5.5
Parent bin: Nucleotide metabolism > purines > catabolism

Genes assigned to this bin (1):
- bv4_097600_uxef
